L-cysteine biosynthesis in Hirschia baltica ATCC 49814

Class: Amino-acid biosynthesis. Proteins placed by automatic annotation (unreviewed entries).

Sub-pathway: L-cysteine from L-serine
Step 1 of 2: serine O-acetyltransferase (EC 2.3.1.30). Genes: Hbal_0638 (C6XNT7)
  L-serine + acetyl-CoA = O-acetyl-L-serine + CoA [RHEA:24560]
